Organism: Sinomicrobium pectinilyticum. Proteins placed by automatic annotation (unreviewed entries).

Sub-pathway: 7,8-diaminononanoate from 8-amino-7-oxononanoate (SAM route)
Step 1 of 1: adenosylmethionine--8-amino-7-oxononanoate transaminase (EC 2.6.1.62). Genes: bioA (ED312_08375, A0A3N0ELB5)
  (8S)-8-amino-7-oxononanoate + S-adenosyl-L-methionine = S-adenosyl-4-methylsulfanyl-2-oxobutanoate + (7R,8S)-7,8-diammoniononanoate [RHEA:16861]

Sub-pathway: biotin from 7,8-diaminononanoate
Step 1 of 2: dethiobiotin synthase (EC 6.3.3.3). Genes: bioD (ED312_08365, A0A3N0EL37)
  (7R,8S)-7,8-diammoniononanoate + CO2 + ATP = (4R,5S)-dethiobiotin + ADP + phosphate + 3 H(+) [RHEA:15805]
  (7R,8S)-8-amino-7-(carboxyamino)nonanoate + ATP = (4R,5S)-dethiobiotin + ADP + phosphate + H(+) [RHEA:63684]
Step 2 of 2: biotin synthase (EC 2.8.1.6). Genes: bioB (ED312_02350, A0A3N0F059)
  (4R,5S)-dethiobiotin + (sulfur carrier)-SH + 2 reduced [2Fe-2S]-[ferredoxin] + 2 S-adenosyl-L-methionine = (sulfur carrier)-H + biotin + 2 5'-deoxyadenosine + 2 L-methionine + 2 oxidized [2Fe-2S]-[ferredoxin] [RHEA:22060]

Pathway: biotin biosynthesis (cofactor biosynthesis) in Sinomicrobium pectinilyticum.
